Base excision repair - Klebsiella grimontii
KEGG pathway kgr03410
Organism: Klebsiella grimontii (Prokaryotes > Bacteria > Enterobacteria > Klebsiella)
Genes are placed on KEGG's reference pathway by orthology. The organism may not use every step.
Class: Genetic Information Processing > Replication and repair

Genes
nth (JJJ10_12670): endonuclease III [K10773; EC 3.2.2.-, 4.2.99.18]
ung (JJJ10_06985): uracil-DNA glycosylase [K03648; EC 3.2.2.27]
mutY (JJJ10_04420): A/G-specific adenine glycosylase [K03575; EC 3.2.2.31]
mutM (JJJ10_00725): bifunctional DNA-formamidopyrimidine glycosylase/DNA-(apurinic or apyrimidinic site) lyase [K10563; EC 3.2.2.23, 4.2.99.18]
nei (JJJ10_19640): endonuclease VIII [K05522; EC 3.2.2.-, 4.2.99.18]
alkA (JJJ10_09200): DNA-3-methyladenine glycosylase 2 [K01247; EC 3.2.2.21]
tag (JJJ10_01130): DNA-3-methyladenine glycosylase I [K01246; EC 3.2.2.20]
mug (JJJ10_03405): G/U mismatch-specific DNA glycosylase [K03649; EC 3.2.2.28]
xthA (JJJ10_16390): exodeoxyribonuclease III [K01142; EC 3.1.11.2]
nfo (JJJ10_08635): deoxyribonuclease IV [K01151; EC 3.1.21.2]
polA (JJJ10_27515): DNA polymerase I [K02335; EC 2.7.7.7]
recJ (JJJ10_04800): single-stranded-DNA-specific exonuclease RecJ [K07462; EC 3.1.-.-]
ligB (JJJ10_00645): NAD-dependent DNA ligase LigB [K01972; EC 6.5.1.2]
ligA (JJJ10_07715): NAD-dependent DNA ligase LigA [K01972; EC 6.5.1.2]
